MapMan bin: RNA processing > ribonuclease activities > RNA-dependent RNase P complex
Species: Brassica rapa
Database: MapMan bin assignment (PLAZA 5.0)
Identifier: 16.6.3
Parent bin: RNA processing > ribonuclease activities
Child terms with annotated genes: RNA processing > ribonuclease activities > RNA-dependent RNase P complex > component POP1 (1); RNA processing > ribonuclease activities > RNA-dependent RNase P complex > component RPP30/POP2 (2); RNA processing > ribonuclease activities > RNA-dependent RNase P complex > component RPP38/POP3 (1); RNA processing > ribonuclease activities > RNA-dependent RNase P complex > component RPP29/POP4 (1); RNA processing > ribonuclease activities > RNA-dependent RNase P complex > component RPP14/POP5 (1); RNA processing > ribonuclease activities > RNA-dependent RNase P complex > component RPP25/POP6 or RPP20/POP7 (6); RNA processing > ribonuclease activities > RNA-dependent RNase P complex > component RPP21 (1)

RNA processing > ribonuclease activities > RNA-dependent RNase P complex > component POP1 (1):
BraA04t16490Z

RNA processing > ribonuclease activities > RNA-dependent RNase P complex > component RPP30/POP2 (2):
BraA02t05750Z, BraA10t43800Z

RNA processing > ribonuclease activities > RNA-dependent RNase P complex > component RPP38/POP3 (1):
- BraA03t12329Z

RNA processing > ribonuclease activities > RNA-dependent RNase P complex > component RPP29/POP4 (1):
- BraA05t19352Z

RNA processing > ribonuclease activities > RNA-dependent RNase P complex > component RPP14/POP5 (1):
- BraA10t42580Z

RNA processing > ribonuclease activities > RNA-dependent RNase P complex > component RPP25/POP6 or RPP20/POP7 (6):
BraA08t34881Z, BraA02t07071Z, BraA07t30503Z, BraA06t24737Z, BraA07t29319Z, BraA03t12682Z

RNA processing > ribonuclease activities > RNA-dependent RNase P complex > component RPP21 (1):
- BraA04t17088Z
